Organism: Thermoactinomyces mirandus. Proteins placed by automatic annotation (unreviewed entries).

Sub-pathway: L-valine from pyruvate
Step 1 of 4: acetolactate synthase (EC 2.2.1.6). Genes: ilvB (H2C83_04825, A0A7W2AQ63), ilvN (H2C83_04830, A0A7W2ARJ9)
  2 pyruvate + H(+) = (2S)-2-acetolactate + CO2 [RHEA:25249]
Step 2 of 4: ketol-acid reductoisomerase (NADP(+)) (EC 1.1.1.86); ketol-acid reductoisomerase [NAD(P)(+)] (EC 1.1.1.383). Genes: ilvC (H2C83_04835, A0A7W2ARQ8)
  (2R)-2,3-dihydroxy-3-methylbutanoate + NADP(+) = (2S)-2-acetolactate + NADPH + H(+) [RHEA:22068]
  (2R,3R)-2,3-dihydroxy-3-methylpentanoate + NADP(+) = (S)-2-ethyl-2-hydroxy-3-oxobutanoate + NADPH + H(+) [RHEA:13493]
Step 3 of 4: dihydroxy-acid dehydratase (EC 4.2.1.9). Genes: ilvD (H2C83_04820, A0A7W1XQW9)
  (2R,3R)-2,3-dihydroxy-3-methylpentanoate = (S)-3-methyl-2-oxopentanoate + H2O [RHEA:27694]
  (2R)-2,3-dihydroxy-3-methylbutanoate = 3-methyl-2-oxobutanoate + H2O [RHEA:24809]
Step 4 of 4: branched-chain-amino-acid transaminase (EC 2.6.1.42). Genes: ilvE (H2C83_10505, A0A7W2ASQ6)
  L-isoleucine + 2-oxoglutarate = (S)-3-methyl-2-oxopentanoate + L-glutamate [RHEA:24801]
  L-leucine + 2-oxoglutarate = 4-methyl-2-oxopentanoate + L-glutamate [RHEA:18321]
  L-valine + 2-oxoglutarate = 3-methyl-2-oxobutanoate + L-glutamate [RHEA:24813]

Pathway: L-valine biosynthesis (amino-acid biosynthesis) in Thermoactinomyces mirandus.
